Pathway: Glycolysis / Gluconeogenesis - Paenibacillus graminis
KEGG pathway pgm00010
Organism: Paenibacillus graminis (Prokaryotes > Bacteria > Bacilli > Paenibacillus)
Projected from a reference pathway through KEGG orthologs, so not all of it need apply to this organism.
Class: Metabolism > Carbohydrate metabolism

[Glycolysis (Embden-Meyerhof pathway), glucose => pyruvate (module M00001, complete in this genome)]
1. alpha-D-Glucose => alpha-D-Glucose 6-phosphate. ATP + alpha-D-Glucose <=> ADP + alpha-D-Glucose 6-phosphate (R01786, EC 2.7.1.2). Catalysed by glucokinase: PGRAT_00845.
2. alpha-D-Glucose 6-phosphate <=> D-Fructose 6-phosphate (R13199, EC 5.3.1.9). Catalysed by glucose-6-phosphate isomerase: PGRAT_07010.
3. D-Fructose 6-phosphate => D-Fructose 1,6-bisphosphate. ATP + D-Fructose 6-phosphate <=> ADP + D-Fructose 1,6-bisphosphate (R00756, EC 2.7.1.11). Catalysed by 6-phosphofructokinase 1: PGRAT_11920; 6-phosphofructokinase 2: PGRAT_09895.
4. D-Fructose 1,6-bisphosphate <=> Glycerone phosphate + D-Glyceraldehyde 3-phosphate (R01068, EC 4.1.2.13). Catalysed by fructose-bisphosphate aldolase, class I: PGRAT_11030; fructose-bisphosphate aldolase, class II: PGRAT_00600, PGRAT_23520, PGRAT_23800.
5. Glycerone phosphate <=> D-Glyceraldehyde 3-phosphate. D-Glyceraldehyde 3-phosphate <=> Glycerone phosphate (R01015, EC 5.3.1.1). Catalysed by triosephosphate isomerase (TIM): tpiA (PGRAT_00910).
6. D-Glyceraldehyde 3-phosphate <=> 3-Phospho-D-glyceroyl phosphate. D-Glyceraldehyde 3-phosphate + Orthophosphate + NAD+ <=> 3-Phospho-D-glyceroyl phosphate + NADH + H+ (R01061, EC 1.2.1.12). Catalysed by glyceraldehyde 3-phosphate dehydrogenase (phosphorylating): PGRAT_00900.
7. 3-Phospho-D-glyceroyl phosphate <=> 3-Phospho-D-glycerate. ATP + 3-Phospho-D-glycerate <=> ADP + 3-Phospho-D-glyceroyl phosphate (R01512, EC 2.7.2.3). Catalysed by phosphoglycerate kinase: pgk (PGRAT_00905).
8. 3-Phospho-D-glycerate <=> 2-Phospho-D-glycerate. 2-Phospho-D-glycerate <=> 3-Phospho-D-glycerate (R01518, EC 5.4.2.11, 5.4.2.12). Catalysed by 2,3-bisphosphoglycerate-dependent phosphoglycerate mutase: PGRAT_06460, gpmA (PGRAT_26770); 2,3-bisphosphoglycerate-independent phosphoglycerate mutase: PGRAT_00915; 2,3-bisphosphoglycerate-dependent phosphoglycerate mutase: PGRAT_06260.
9. 2-Phospho-D-glycerate <=> Phosphoenolpyruvate. 2-Phospho-D-glycerate <=> Phosphoenolpyruvate + H2O (R00658, EC 4.2.1.11). Catalysed by enolase 1/2/3: eno (PGRAT_00920).
10. Phosphoenolpyruvate => Pyruvate. ATP + Pyruvate <=> ADP + Phosphoenolpyruvate (R00200, EC 2.7.1.40). Catalysed by pyruvate kinase: PGRAT_10785.

[Pyruvate oxidation, pyruvate => acetyl-CoA (module M00307, complete in this genome)]
1. Pyruvate + Thiamin diphosphate => 2-(alpha-Hydroxyethyl)thiamine diphosphate. Pyruvate + Thiamin diphosphate <=> 2-(alpha-Hydroxyethyl)thiamine diphosphate + CO2 (R00014, EC 1.2.4.1). Catalysed by pyruvate dehydrogenase E1 component subunit alpha: PGRAT_17320; pyruvate dehydrogenase E1 component subunit beta: PGRAT_17315.
2. 2-(alpha-Hydroxyethyl)thiamine diphosphate + Enzyme N6-(lipoyl)lysine <=> [Dihydrolipoyllysine-residue acetyltransferase] S-acetyldihydrolipoyllysine + Thiamin diphosphate (R03270, EC 1.2.4.1). Catalysed by pyruvate dehydrogenase E1 component subunit alpha: PGRAT_17320; pyruvate dehydrogenase E1 component subunit beta: PGRAT_17315.
3. [Dihydrolipoyllysine-residue acetyltransferase] S-acetyldihydrolipoyllysine <=> Acetyl-CoA + Enzyme N6-(dihydrolipoyl)lysine. Acetyl-CoA + Enzyme N6-(dihydrolipoyl)lysine <=> CoA + [Dihydrolipoyllysine-residue acetyltransferase] S-acetyldihydrolipoyllysine (R02569, EC 2.3.1.12). Catalysed by pyruvate dehydrogenase E2 component (dihydrolipoyllysine-residue acetyltransferase): PGRAT_17310, PGRAT_22895.
* Alternative to steps 1-3: Pyruvate => Acetyl-CoA. Pyruvate + CoA + NAD+ <=> Acetyl-CoA + CO2 + NADH + H+ (R00209, EC 1.2.1.104). Catalysed by pyruvate dehydrogenase E1 component subunit alpha: PGRAT_17320; pyruvate dehydrogenase E1 component subunit beta: PGRAT_17315; dihydrolipoyl dehydrogenase: PGRAT_17305, PGRAT_21625, PGRAT_22890; pyruvate dehydrogenase E2 component (dihydrolipoyllysine-residue acetyltransferase): PGRAT_17310, PGRAT_22895. Alternatively: 2 Reduced ferredoxin + Acetyl-CoA + CO2 + 2 H+ <=> 2 Oxidized ferredoxin + Pyruvate + CoA (R01196, EC 1.2.7.1). Catalysed by pyruvate ferredoxin oxidoreductase alpha subunit: PGRAT_17840; pyruvate ferredoxin oxidoreductase gamma subunit: PGRAT_17845.
4. Enzyme N6-(dihydrolipoyl)lysine <=> Enzyme N6-(lipoyl)lysine. Enzyme N6-(dihydrolipoyl)lysine + NAD+ <=> Enzyme N6-(lipoyl)lysine + NADH + H+ (R07618, EC 1.8.1.4). Catalysed by dihydrolipoyl dehydrogenase: PGRAT_17305, PGRAT_21625, PGRAT_22890.

[Further reactions]
* D-Fructose 1,6-bisphosphate => D-Fructose 6-phosphate. D-Fructose 1,6-bisphosphate + H2O <=> D-Fructose 6-phosphate + Orthophosphate (R00762, EC 3.1.3.11). Catalysed by fructose-1,6-bisphosphatase II: glpX (PGRAT_06135).
* alpha-D-Glucose <=> beta-D-Glucose (R01602, EC 5.1.3.3). Catalysed by aldose 1-epimerase: PGRAT_13645, PGRAT_27130.
* beta-D-Glucose => beta-D-Glucose 6-phosphate. ATP + beta-D-Glucose <=> ADP + beta-D-Glucose 6-phosphate (R01600, EC 2.7.1.2). Catalysed by glucokinase: PGRAT_00845.
* alpha-D-Glucose 6-phosphate <=> beta-D-Glucose 6-phosphate (R02739, EC 5.3.1.9). Catalysed by glucose-6-phosphate isomerase: PGRAT_07010.
* alpha-D-Glucose 6-phosphate <=> beta-D-Fructose 6-phosphate (R02740, EC 5.3.1.9). Catalysed by glucose-6-phosphate isomerase: PGRAT_07010.
* Acetate => Acetyl-CoA. ATP + Acetate + CoA <=> AMP + Diphosphate + Acetyl-CoA (R00235, EC 6.2.1.1). Catalysed by acetyl-CoA synthetase: PGRAT_04650, PGRAT_13315.
* Acetaldehyde <=> Acetate. Acetaldehyde + NAD+ + H2O <=> Acetate + NADH + H+ (R00710, EC 1.2.1.3). Catalysed by aldehyde dehydrogenase (NAD+): PGRAT_30950.
* (S)-Lactate <=> Pyruvate. (S)-Lactate + NAD+ <=> Pyruvate + NADH + H+ (R00703, EC 1.1.1.27). Catalysed by L-lactate dehydrogenase: ldh (PGRAT_02495), PGRAT_16950.
* Ethanol <=> Acetaldehyde. Ethanol + NADP+ <=> Acetaldehyde + NADPH + H+ (R00746, EC 1.1.1.2). Catalysed by alcohol dehydrogenase (NADP+): PGRAT_16200.
* Ethanol <=> Acetaldehyde. Ethanol + NAD+ <=> Acetaldehyde + NADH + H+ (R00754, EC 1.1.1.1). Catalysed by S-(hydroxymethyl)glutathione dehydrogenase / alcohol dehydrogenase: PGRAT_16040, PGRAT_16815; acetaldehyde dehydrogenase / alcohol dehydrogenase: PGRAT_00990, PGRAT_21980.
* D-Glucose 1-phosphate <=> alpha-D-Glucose 6-phosphate (R00959, EC 5.4.2.2). Catalysed by phosphoglucomutase: PGRAT_30090.
* D-Glucose => alpha-D-Glucose 6-phosphate. Protein N(pi)-phospho-L-histidine + D-Glucose <=> Protein histidine + alpha-D-Glucose 6-phosphate (R02738, EC 2.7.1.199). Catalysed by sugar PTS system EIIA component: PGRAT_14760, PGRAT_22915; glucose PTS system EIICBA or EIICB component: PGRAT_09590, PGRAT_13270.
* Salicin => Salicin 6-phosphate. Protein N(pi)-phospho-L-histidine + Salicin <=> Protein histidine + Salicin 6-phosphate (R04394, EC 2.7.1.-). Catalysed by sugar PTS system EIIA component: PGRAT_14760, PGRAT_22915.
* Salicin 6-phosphate => beta-D-Glucose 6-phosphate. Salicin 6-phosphate + H2O <=> Salicyl alcohol + beta-D-Glucose 6-phosphate (R05134, EC 3.2.1.86). Catalysed by 6-phospho-beta-glucosidase: PGRAT_01420, PGRAT_11140; 6-phospho-beta-glucosidase: PGRAT_10340, PGRAT_12275.
* Arbutin => Arbutin 6-phosphate. Protein N(pi)-phospho-L-histidine + Arbutin <=> Protein histidine + Arbutin 6-phosphate (R05132, EC 2.7.1.-). Catalysed by sugar PTS system EIIA component: PGRAT_14760, PGRAT_22915.
* Arbutin 6-phosphate => beta-D-Glucose 6-phosphate. Arbutin 6-phosphate + H2O <=> Hydroquinone + beta-D-Glucose 6-phosphate (R05133, EC 3.2.1.86). Catalysed by 6-phospho-beta-glucosidase: PGRAT_01420, PGRAT_11140; 6-phospho-beta-glucosidase: PGRAT_10340, PGRAT_12275.

[Modules complete in this genome]
* Glycolysis, core module involving three-carbon compounds (M00002)
* Glycolysis (Embden-Meyerhof pathway), glucose => pyruvate (M00001)
* Pyruvate oxidation, pyruvate => acetyl-CoA (M00307)
